Amino Acid Metabolism in Bartonella washoensis Sb944nv
Subsystem of EMBL GEMs Bartonella washoensis Sb944nv, a genome-scale metabolic model of Bartonella washoensis Sb944nv. It holds 3 reactions and 3 genes.
The model file names no subsystems; reactions are grouped by the subsystem or pathway that their identifiers have in BiGG, VMH, KEGG or MetaCyc, so a group may be only a fragment of its pathway.

reaction | equation | compartment | EC | gene rule | PMID
CSPMDDH: Carboxyspermidine dehydrogenase | L-Aspartate 4-semialdehyde + H+ + NADPH + Putrescine => H2O + NADP+ + Carboxyspermidine | cytosol | 1.5.1.43 | WP_006923635.1 | -
CSPMDDC: Carboxynorspermidine decarboxylase | H+ + Carboxyspermidine => CO2 + Spermidine | cytosol | 4.1.1.96 | WP_006923634.1 | -
ORNTAC: Ornithine transacetylase | N2-Acetyl-L-ornithine + L-Glutamate <=> N-Acetyl-L-glutamate + Ornithine | cytosol | 2.3.1.35 | WP_006922828.1 | -